# Cell cycle organisation > organelle division > plastid division > FtsZ ring placement

Organism: Micromonas commoda
Source: MapMan bin assignment (PLAZA 5.0)

Cell cycle organisation > organelle division > plastid division > FtsZ ring placement > assembly factor (MinD) (1):
MCO05G507

Cell cycle organisation > organelle division > plastid division > FtsZ ring placement > assembly factor (MinE) (1):
- MCO05G609

Identifier: 13.6.1.2
Parent bin: Cell cycle organisation > organelle division > plastid division
Child terms with annotated genes: Cell cycle organisation > organelle division > plastid division > FtsZ ring placement > assembly factor (MinD) (1); Cell cycle organisation > organelle division > plastid division > FtsZ ring placement > assembly factor (MinE) (1)
